EMBL GEMs Caulobacter segnis ATCC 21756: Transport
Organism: Caulobacter segnis ATCC 21756
75 reactions and 45 genes.
The model file names no subsystems; reactions are grouped by the subsystem or pathway that their identifiers have in BiGG, VMH, KEGG or MetaCyc, so a group may be only a fragment of its pathway.

1. 2 Phosphoglycolate transport inout via proton symport
   H+ [extracellular space] + 2-Phosphoglycolate [extracellular space] <=> 2-Phosphoglycolate [cytosol] + H+ [cytosol]

2. 4-hydroxy-L-threonine transport
   4-Hydroxy-L-threonine [extracellular space] <=> 4-Hydroxy-L-threonine [periplasm]
   Genes: B7G68_RS14325 [WP_013079898_1]

3. L arabinitol transport via passive diffusion
   L Arabinitol [extracellular space] <=> L Arabinitol [cytosol]

4. N-Acetyl-D-glucosamine transport via PEP:Pyr PTS
   Phosphoenolpyruvate [cytosol] + N-Acetyl-D-glucosamine [extracellular space] => N-Acetyl-D-glucosamine 6-phosphate [cytosol] + Pyruvate [cytosol]
   Genes: B7G68_RS00920 [WP_013077369_1] and ptsP [WP_013078073_1] and nagE [WP_013080227_1]

5. Adenosine transport in via proton symport
   Adenosine [extracellular space] + H+ [extracellular space] => Adenosine [cytosol] + H+ [cytosol]
   Genes: B7G68_RS06885 [WP_041538225_1]

6. L asparagine reversible transport via proton symport
   L-Asparagine [extracellular space] + H+ [extracellular space] <=> L-Asparagine [cytosol] + H+ [cytosol]

7. L aspartate reversible transport via proton symport
   L-Aspartate [extracellular space] + H+ [extracellular space] <=> L-Aspartate [cytosol] + H+ [cytosol]
   Genes: B7G68_RS19895 [WP_013080955_1]

8. Cadmium transport out via ABC system, EC 3.6.3.46
   ATP [cytosol] + Cadmium [cytosol] + H2O [cytosol] => ADP [cytosol] + H+ [cytosol] + Phosphate [cytosol] + Cadmium [extracellular space]
   Genes: B7G68_RS13210 [WP_013079688_1]

9. Cadminum transport out via antiport
   Cadmium [cytosol] + H+ [extracellular space] + Potassium [extracellular space] => H+ [cytosol] + Potassium [cytosol] + Cadmium [extracellular space]
   Genes: B7G68_RS19690 [WP_013080915_1]

10. Choline transport via ABC system
   ATP [cytosol] + H2O [cytosol] + Choline [extracellular space] => ADP [cytosol] + Choline [cytosol] + H+ [cytosol] + Phosphate [cytosol]
   Genes: B7G68_RS15865 [WP_013080187_1] and B7G68_RS17080 [WP_013080414_1]

11. Choline sulfate transport in via ABC system
   ATP [cytosol] + H2O [cytosol] + Choline sulfate [extracellular space] => ADP [cytosol] + H+ [cytosol] + Phosphate [cytosol] + Choline sulfate [cytosol]

12. Citrulline reversible transport via proton symport
   H+ [extracellular space] + L-Citrulline [extracellular space] <=> L-Citrulline [cytosol] + H+ [cytosol]

13. Citrate transport in via Mg complex
   Citrate [extracellular space] + H+ [extracellular space] + Magnesium [extracellular space] => Citrate [cytosol] + H+ [cytosol] + Magnesium [cytosol]
   Genes: B7G68_RS15320 [WP_013080081_1]

14. Citrate transport in via Mn complex
   Citrate [extracellular space] + H+ [extracellular space] + Mn2+ [extracellular space] => Citrate [cytosol] + H+ [cytosol] + Mn2+ [cytosol]
   Genes: B7G68_RS15320 [WP_013080081_1]

15. Citrate transport in via Ni complex
   Citrate [extracellular space] + H+ [extracellular space] + Nickel [extracellular space] => Citrate [cytosol] + H+ [cytosol] + Nickel [cytosol]
   Genes: B7G68_RS15320 [WP_013080081_1]

16. Citrate transport in via Ca complex
   Calcium [extracellular space] + Citrate [extracellular space] + H+ [extracellular space] => Calcium [cytosol] + Citrate [cytosol] + H+ [cytosol]
   Genes: B7G68_RS15320 [WP_013080081_1]

17. L-carnitine transport via ABC system
   ATP [cytosol] + H2O [cytosol] + L-Carnitine [extracellular space] => ADP [cytosol] + L-Carnitine [cytosol] + H+ [cytosol] + Phosphate [cytosol]
   Genes: B7G68_RS15865 [WP_013080187_1] and B7G68_RS17080 [WP_013080414_1]

18. Chromate transport out via proton antiport
   H+ [extracellular space] + Chromate [cytosol] => H+ [cytosol] + Chromate [extracellular space]
   Genes: chrA [WP_013078337_1]

19. Copper export via ATPase, EC 3.6.3.4
   ATP [cytosol] + Cu2+ [cytosol] + H2O [cytosol] => ADP [cytosol] + H+ [cytosol] + Phosphate [cytosol] + Cu2+ [extracellular space]
   Genes: B7G68_RS12870 [WP_013079622_1] or copD [WP_013079624_1]

20. Cytidine transport in via proton symport
   Cytidine [extracellular space] + H+ [extracellular space] => Cytidine [cytosol] + H+ [cytosol]
   Genes: B7G68_RS06885 [WP_041538225_1]

21. Diacetyl transport out via proton antiport
   H+ [extracellular space] + Diacetyl [cytosol] => H+ [cytosol] + Diacetyl [extracellular space]

22. Dextrin transport in via proton symport
   H+ [extracellular space] + Dextrin [extracellular space] => H+ [cytosol] + Dextrin [cytosol]

23. 1-deoxy-d-xyluose transport
   1-deoxy-D-xylulose [extracellular space] <=> 1-deoxy-D-xylulose [periplasm]
   Genes: B7G68_RS14325 [WP_013079898_1]

24. Iron  III  dicitrate transport via ABC system
   ATP [cytosol] + H2O [cytosol] + 2 Citrate [extracellular space] + Fe3+ [extracellular space] => ADP [cytosol] + 2 Citrate [cytosol] + Fe3+ [cytosol] + H+ [cytosol] + Phosphate [cytosol]
   Genes: B7G68_RS08180 [WP_013078736_1]

25. D-fructose transport via PEP:Pyr PTS
   Phosphoenolpyruvate [cytosol] + D-Fructose [extracellular space] => D-Fructose 1-phosphate [cytosol] + Pyruvate [cytosol]
   Genes: B7G68_RS00920 [WP_013077369_1] and ptsP [WP_013078073_1] and B7G68_RS20830 [WP_013081133_1]

26. D-fructose transport in via proton symport (periplasm)
   D-Fructose [periplasm] + H+ [periplasm] => D-Fructose [cytosol] + H+ [cytosol]
   Genes: B7G68_RS18240 [WP_013080633_1]

27. D-galactonate transport via proton symport, reversible
   D-Galactonate [extracellular space] + H+ [extracellular space] <=> D-Galactonate [cytosol] + H+ [cytosol]

28. D galactose transport in via proton symport
   D-Galactose [extracellular space] + H+ [extracellular space] => D-Galactose [cytosol] + H+ [cytosol]
   Genes: B7G68_RS06335 [WP_013078399_1]

29. D-galacturonate transport via proton symport, reversible
   D-Galacturonate [extracellular space] + H+ [extracellular space] <=> D-Galacturonate [cytosol] + H+ [cytosol]
   Genes: B7G68_RS08075 [WP_013078716_1] or B7G68_RS16965 [WP_085954011_1]

30. D-glucuronate transport via proton symport, reversible
   D-Glucuronate [extracellular space] + H+ [extracellular space] <=> D-Glucuronate [cytosol] + H+ [cytosol]
   Genes: B7G68_RS08075 [WP_013078716_1] or B7G68_RS16965 [WP_085954011_1]

31. Glucan transport via ATP transporter
   ATP [cytosol] + H2O [cytosol] + Beta-1,3/1,4-glucan (Barley, n=6, Glc beta1->3,4 Glc) [extracellular space] => ADP [cytosol] + H+ [cytosol] + Phosphate [cytosol] + Beta-1,3/1,4-glucan (Barley, n=6, Glc beta1->3,4 Glc) [cytosol]

32. Glucan transport via ATP transporter
   ATP [cytosol] + H2O [cytosol] + Beta-1,3/1,4-glucan (Barley, n=4, Glc beta1->3,4 Glc) [extracellular space] => ADP [cytosol] + H+ [cytosol] + Phosphate [cytosol] + Beta-1,3/1,4-glucan (Barley, n=4, Glc beta1->3,4 Glc) [cytosol]

33. L glutamate transport via proton symport  reversible
   L-Glutamate [extracellular space] + H+ [extracellular space] <=> L-Glutamate [cytosol] + H+ [cytosol]
   Genes: B7G68_RS06340 [WP_013078400_1] or B7G68_RS19895 [WP_013080955_1]

34. Na+/glutamate symport
   L-Glutamate [extracellular space] + Sodium [extracellular space] => L-Glutamate [cytosol] + Sodium [cytosol]
   Genes: B7G68_RS06340 [WP_013078400_1] or B7G68_RS19895 [WP_013080955_1]

35. Glycine transport via ABC system
   ATP [cytosol] + H2O [cytosol] + Glycine [periplasm] => ADP [cytosol] + Glycine [cytosol] + H+ [cytosol] + Phosphate [cytosol]
   Genes: B7G68_RS12655 [WP_013079578_1] and B7G68_RS12665 [WP_013079580_1] and B7G68_RS12670 [WP_013079581_1] and WP_053463754.1

36. Glycine betaine transport via ABC system
   ATP [cytosol] + H2O [cytosol] + Glycine betaine [extracellular space] => ADP [cytosol] + Glycine betaine [cytosol] + H+ [cytosol] + Phosphate [cytosol]
   Genes: B7G68_RS15865 [WP_013080187_1] and B7G68_RS17080 [WP_013080414_1]

37. Glycine betaine transport via proton symport, reversible
   Glycine betaine [extracellular space] + H+ [extracellular space] <=> Glycine betaine [cytosol] + H+ [cytosol]

38. Hexadecanoate transport via proton symport
   H+ [extracellular space] + Hexadecanoate (n-C16:0) [extracellular space] => H+ [cytosol] + Hexadecanoate (n-C16:0) [cytosol]
   Genes: B7G68_RS06845 [WP_041538509_1]

39. Hexadecanoate transport via proton symport
   H+ [periplasm] + Hexadecanoate (n-C16:0) [periplasm] => H+ [cytosol] + Hexadecanoate (n-C16:0) [cytosol]
   Genes: B7G68_RS16200 [WP_013080249_1] or B7G68_RS06845 [WP_041538509_1]

40. Hexanesulfonate transport via ABC system
   ATP [cytosol] + H2O [cytosol] + Hexanesulfonate [extracellular space] => ADP [cytosol] + H+ [cytosol] + Phosphate [cytosol] + Hexanesulfonate [cytosol]

41. Ydroxyphenylacetate transport in via proton symporter
   H+ [extracellular space] + 4-Hydroxyphenylacetate [extracellular space] <=> H+ [cytosol] + 4-Hydroxyphenylacetate [cytosol]
   Genes: B7G68_RS16950 [WP_013080390_1]

42. Isocitrate transport in via Mg complex
   H+ [extracellular space] + Magnesium [extracellular space] + Isocitrate [extracellular space] => H+ [cytosol] + Isocitrate [cytosol] + Magnesium [cytosol]
   Genes: B7G68_RS15320 [WP_013080081_1]

43. Inositol transport in via proton symport
   H+ [extracellular space] + Myo-Inositol [extracellular space] <=> H+ [cytosol] + Myo-Inositol [cytosol]

44. Potassium ABC transporter, EC 3.6.3.12
   ATP [cytosol] + H2O [cytosol] + Potassium [extracellular space] => ADP [cytosol] + H+ [cytosol] + Potassium [cytosol] + Phosphate [cytosol]
   Genes: kdpA [WP_013078983_1] and kdpB [WP_013078984_1] and kdpC [WP_013078985_1]

45. Laminoribiose transport via ABC-transporter
   ATP [cytosol] + H2O [cytosol] + Laminaribiose [extracellular space] => ADP [cytosol] + H+ [cytosol] + Phosphate [cytosol] + Laminaribiose [cytosol]

46. L lysine transport out via proton antiport reversible
   L-Lysine [cytosol] + H+ [extracellular space] => H+ [cytosol] + L-Lysine [extracellular space]
   Genes: B7G68_RS00215 [WP_013077248_1]

47. MALTHPabc
   ATP [cytosol] + H2O [cytosol] + Maltoheptaose [extracellular space] => ADP [cytosol] + H+ [cytosol] + Maltoheptaose [cytosol] + Phosphate [cytosol]

48. L-methionine transport via ABC system
   ATP [cytosol] + H2O [cytosol] + L-Methionine [extracellular space] => ADP [cytosol] + H+ [cytosol] + L-Methionine [cytosol] + Phosphate [cytosol]
   Genes: B7G68_RS05315 [WP_013078207_1] and B7G68_RS05320 [WP_013078208_1] and WP_013078211.1

49. L methionine S oxide transport via ABC system
   ATP [cytosol] + H2O [cytosol] + L Methionine S oxide [extracellular space] => ADP [cytosol] + H+ [cytosol] + Phosphate [cytosol] + L Methionine S oxide [cytosol]
   Genes: B7G68_RS05315 [WP_013078207_1] and B7G68_RS05320 [WP_013078208_1] and WP_013078211.1

50. Magnesium transport in/out via permease (no H+)
   Magnesium [extracellular space] => Magnesium [cytosol]
   Genes: corA [WP_013077948_1] or mgtE [WP_013079924_1]

51. Manganese transport in via proton symport
   H+ [extracellular space] + Mn2+ [extracellular space] => H+ [cytosol] + Mn2+ [cytosol]
   Genes: B7G68_RS13530 [WP_013079746_1] or B7G68_RS17170 [WP_013080432_1]

52. Sodium proton antiporter (H:NA is 2)
   Sodium [cytosol] + 2 H+ [extracellular space] => 2 H+ [cytosol] + Sodium [extracellular space]
   Genes: nhaA [WP_013078970_1]

53. Nitrate transport in via proton symport
   H+ [extracellular space] + Nitrate [extracellular space] => H+ [cytosol] + Nitrate [cytosol]
   Genes: B7G68_RS10545 [WP_013079180_1]

54. Octadecanoate transport via proton symport
   H+ [extracellular space] + Octadecanoate (n-C18:0) [extracellular space] => H+ [cytosol] + Octadecanoate (n-C18:0) [cytosol]
   Genes: B7G68_RS06845 [WP_041538509_1]

55. Octadecanoate transport via proton symport
   H+ [periplasm] + Octadecanoate (n-C18:0) [periplasm] => H+ [cytosol] + Octadecanoate (n-C18:0) [cytosol]
   Genes: B7G68_RS12550 [WP_013079557_1] or WP_053463791.1

56. Octadecenoate transport via proton symport
   H+ [periplasm] + Octadecenoate (n-C18:1) [periplasm] => H+ [cytosol] + Octadecenoate (n-C18:1) [cytosol]
   Genes: B7G68_RS12550 [WP_013079557_1] or WP_053463791.1

57. Pdima translocase
   Phthiocerol dimycocerosate A (Mtb) [cytosol] => Phthiocerol dimycocerosate A (Mtb) [extracellular space]

58. Phosphate transport via ABC system, EC 3.6.3.27
   ATP [cytosol] + H2O [cytosol] + Phosphate [extracellular space] => ADP [cytosol] + H+ [cytosol] + 2 Phosphate [cytosol]
   Genes: pstB [WP_083778506_1]

59. L-proline transport via ABC system
   ATP [cytosol] + H2O [cytosol] + L-Proline [extracellular space] => ADP [cytosol] + H+ [cytosol] + Phosphate [cytosol] + L-Proline [cytosol]
   Genes: B7G68_RS15865 [WP_013080187_1] and B7G68_RS17080 [WP_013080414_1]

60. Riboflavin transport in via proton symport
   H+ [extracellular space] + Riboflavin [extracellular space] => H+ [cytosol] + Riboflavin [cytosol]

61. SKMt2
   H+ [extracellular space] + Shikimate [extracellular space] <=> H+ [cytosol] + Shikimate [cytosol]
   Genes: WP_041538173.1

62. Spermidine transport via ABC system, EC 3.6.3.31
   ATP [cytosol] + H2O [cytosol] + Spermidine [extracellular space] => ADP [cytosol] + H+ [cytosol] + Phosphate [cytosol] + Spermidine [cytosol]

63. Spermidine transport in via proton symport
   H+ [periplasm] + Spermidine [periplasm] => H+ [cytosol] + Spermidine [cytosol]

64. Sulfur diffusion
   Sulfur [extracellular space] <=> Sulfur [cytosol]
   Genes: none (spontaneous)

65. Tartrate/succinate antiporter
   Succinate [cytosol] + L-tartrate [extracellular space] <=> L-tartrate [cytosol] + Succinate [extracellular space]
   Genes: B7G68_RS16950 [WP_013080390_1]

66. Thymidine transport in via proton symport
   H+ [extracellular space] + Thymidine [extracellular space] => H+ [cytosol] + Thymidine [cytosol]
   Genes: B7G68_RS06885 [WP_041538225_1]

67. Thymine transport inout via proton symport
   H+ [extracellular space] + Thymine [extracellular space] <=> H+ [cytosol] + Thymine [cytosol]

68. Tetradecanoate transport via proton symport
   H+ [extracellular space] + Tetradecanoate (n-C14:0) [extracellular space] => H+ [cytosol] + Tetradecanoate (n-C14:0) [cytosol]
   Genes: B7G68_RS06845 [WP_041538509_1]

69. Xylotriose ABC transport
   ATP [cytosol] + H2O [cytosol] + Xylotriose [extracellular space] => ADP [cytosol] + H+ [cytosol] + Phosphate [cytosol] + Xylotriose [cytosol]

70. Oligo-xylan ABC transport
   ATP [cytosol] + H2O [cytosol] + Xylan (4 backbone units, 1 glcur side chain) [extracellular space] => ADP [cytosol] + H+ [cytosol] + Phosphate [cytosol] + Xylan (4 backbone units, 1 glcur side chain) [cytosol]

71. Xylobiose ABC transport
   ATP [cytosol] + H2O [cytosol] + Xylobiose [extracellular space] => ADP [cytosol] + H+ [cytosol] + Phosphate [cytosol] + Xylobiose [cytosol]

72. Citrate transport in via Co complex
   Citrate [extracellular space] + Co2+ [extracellular space] + H+ [extracellular space] => Citrate [cytosol] + Co2+ [cytosol] + H+ [cytosol]
   Genes: B7G68_RS15320 [WP_013080081_1]

73. Cobalt (Co+2) transport via diffusion (extracellular to cytoplasm)
   Co2+ [cytosol] <=> Co2+ [extracellular space]
   Genes: corA [WP_013077948_1]

74. Citrate transport in via Zn complex
   Citrate [extracellular space] + H+ [extracellular space] + Zinc [extracellular space] => Citrate [cytosol] + H+ [cytosol] + Zinc [cytosol]
   Genes: B7G68_RS15320 [WP_013080081_1]

75. Zinc transport out via antiport
   Zinc [cytosol] + H+ [extracellular space] + Potassium [extracellular space] => H+ [cytosol] + Potassium [cytosol] + Zinc [extracellular space]
   Genes: B7G68_RS19690 [WP_013080915_1]

Genes: B7G68_RS14325, B7G68_RS00920, ptsP, nagE, B7G68_RS06885, B7G68_RS19895, B7G68_RS13210, B7G68_RS19690, B7G68_RS15865, B7G68_RS17080, B7G68_RS15320, corA, chrA, B7G68_RS12870, copD, B7G68_RS08180, B7G68_RS20830, B7G68_RS18240, B7G68_RS06335, B7G68_RS08075, B7G68_RS16965, B7G68_RS06340, B7G68_RS12655, B7G68_RS12665, B7G68_RS12670, WP_053463754.1, B7G68_RS06845, B7G68_RS16200, B7G68_RS16950, kdpA, kdpB, kdpC, B7G68_RS00215, B7G68_RS05315, B7G68_RS05320, WP_013078211.1, mgtE, B7G68_RS13530, B7G68_RS17170, nhaA, B7G68_RS10545, B7G68_RS12550, WP_053463791.1, pstB, WP_041538173.1